# Protein modification > phosphorylation > protein kinase (ULK)

Organism: Citrus clementina
Source: MapMan bin assignment (PLAZA 5.0)

Genes assigned to this bin (6):
LOC18047564, LOC18041326, LOC18039369, LOC18036903, LOC18036006, LOC18032385

Identifier: 18.4.17
Parent bin: Protein modification > phosphorylation
